EMBL GEMs Agrococcus lahaulensis DSM 17612: Histidine metabolism
Organism: Agrococcus lahaulensis DSM 17612
14 reactions and 15 genes.
The model file names no subsystems; reactions are grouped by the subsystem or pathway that their identifiers have in BiGG, VMH, KEGG or MetaCyc, so a group may be only a fragment of its pathway.

1. Allantoate amidinohydrolase  reversible, EC 3.5.3.4
   Allantoate + H2O <=> (-)-Ureidoglycolate + Urea  (cytosol)

2. Phosphoribosylpyrophosphate synthetase, EC 2.7.6.1
   ATP + Alpha-D-Ribose 5-phosphate <=> AMP + H+ + 5-Phospho-alpha-D-ribose 1-diphosphate  (cytosol)
   Genes: WP_026373580.1

3. ATP phosphoribosyltransferase, EC 2.4.2.17
   ATP + 5-Phospho-alpha-D-ribose 1-diphosphate => Diphosphate + 1-(5-Phosphoribosyl)-ATP  (cytosol)
   Genes: WP_026373772.1

4. Phosphoribosyl-ATP pyrophosphatase, EC 3.6.1.31
   H2O + 1-(5-Phosphoribosyl)-ATP => H+ + Diphosphate + 1-(5-Phosphoribosyl)-AMP  (cytosol)
   Genes: WP_026373771.1 or WP_035254589.1

5. Phosphoribosyl-AMP cyclohydrolase, EC 3.5.4.19
   H2O + 1-(5-Phosphoribosyl)-AMP => 1-(5-Phosphoribosyl)-5-[(5-phosphoribosylamino)methylideneamino]imidazole-4-carboxamide  (cytosol)
   Genes: WP_035254589.1

6. 1-(5-phosphoribosyl)-5-[(5-phosphoribosylamino)methylideneamino)imidazole-4-carboxamide isomerase, EC 5.3.1.16
   1-(5-Phosphoribosyl)-5-[(5-phosphoribosylamino)methylideneamino]imidazole-4-carboxamide <=> 5-[(5-phospho-1-deoxyribulos-1-ylamino)methylideneamino]-1-(5-phosphoribosyl)imidazole-4-carboxamide  (cytosol)
   Genes: WP_021011810.1

7. Imidazole-glycerol-3-phosphate synthase, EC 4.1.3.-
   L-Glutamine + 5-[(5-phospho-1-deoxyribulos-1-ylamino)methylideneamino]-1-(5-phosphoribosyl)imidazole-4-carboxamide => 5-Amino-1-(5-Phospho-D-ribosyl)imidazole-4-carboxamide + D-erythro-1-(Imidazol-4-yl)glycerol 3-phosphate + L-Glutamate + H+  (cytosol)
   Genes: WP_026373773.1

8. Imidazoleglycerol-phosphate dehydratase, EC 4.2.1.19
   D-erythro-1-(Imidazol-4-yl)glycerol 3-phosphate => H2O + 3-(Imidazol-4-yl)-2-oxopropyl phosphate  (cytosol)
   Genes: WP_026374088.1

9. Histidinol-phosphate transaminase, EC 2.6.1.9
   L-Glutamate + 3-(Imidazol-4-yl)-2-oxopropyl phosphate => 2-Oxoglutarate + L-Histidinol phosphate  (cytosol)
   Genes: WP_026373008.1 or WP_026374087.1

10. Histidinol-phosphatase, EC 3.1.3.15
   H2O + L-Histidinol phosphate => L-Histidinol + Phosphate  (cytosol)
   Genes: WP_026372647.1

11. Histidinol dehydrogenase, EC 1.1.1.23
   H2O + L-Histidinol + 2 NAD+ => 3 H+ + L-Histidine + 2 NADH  (cytosol)
   Genes: WP_026374170.1

12. Histidase r, EC 4.3.1.3
   L-Histidine => Ammonium + Urocanate  (cytosol)
   Genes: WP_051223369.1

13. Urocanase, EC 4.2.1.49
   H2O + Urocanate => 4-Imidazolone-5-propanoate  (cytosol)
   Genes: WP_026374201.1

14. Imidazolonepropionase, EC 3.5.2.7
   H2O + 4-Imidazolone-5-propanoate => H+ + N-Formimidoyl-L-glutamate  (cytosol)
   Genes: WP_026372612.1 or WP_026374202.1

Genes: WP_026373772.1, WP_051223369.1, WP_026374170.1, WP_026372647.1, WP_026373008.1, WP_026374087.1, WP_026373773.1, WP_026374088.1, WP_026372612.1, WP_026374202.1, WP_035254589.1, WP_026373771.1, WP_021011810.1, WP_026373580.1, WP_026374201.1